One subsystem of Gemmobacter-aquarius (paromita98/RECONSTRUCTION-OF-GENOME-SCALE-METABOLIC-MODEL), a genome-scale metabolic model of Paragemmobacter aquarius: 44 reactions and 6 genes.

- ATP + CoA + Succinate <=> Phosphate + ADP + Succinyl-CoA in the cytosol. Succinate:CoA ligase (ADP-forming) (EC 6.2.1.5), encoded by (NZ_CP028918_1_2717133_2718323 or NZ_CP028918_1_3345120_3346265) and (NZ_CP028918_1_2719524_2720243 or NZ_CP028918_1_299156_299824 or NZ_CP028918_1_3346304_3347182).
- CoA + 3-Oxoadipyl-CoA => Acetyl-CoA + Succinyl-CoA in the cytosol. Succinyl-CoA:acetyl-CoA C-acyltransferase (EC 2.3.1.9, 2.3.1.16), no gene assigned.
- NAD + (S)-3-Hydroxybutyryl-CoA <=> H+ + NADH + Acetoacetyl-CoA in the cytosol. (S)-3-Hydroxybutanoyl-CoA:NAD+ oxidoreductase (EC 1.1.1.35), encoded by NZ_CP028918_1_3273665_3275830.
- H+ + ATP + CoA + Itaconate <=> Phosphate + ADP + Itaconyl-CoA in the cytosol. Itaconate:CoA ligase (ADP-forming) (EC 6.2.1.5), encoded by (NZ_CP028918_1_2717133_2718323 or NZ_CP028918_1_3345120_3346265) and (NZ_CP028918_1_2719524_2720243 or NZ_CP028918_1_299156_299824 or NZ_CP028918_1_3346304_3347182).
- 3-Hydroxypropanoyl-CoA <=> H2O + Acrylyl-CoA in the cytosol. 3-Hydroxypropionyl-CoA hydro-lyase (EC 4.2.1.17), encoded by NZ_CP028918_1_3273665_3275830.
- 3-Hydroxyisovaleryl-CoA <=> H2O + H+ + Dimethylacryloyl-CoA in the cytosol. 3-Hydroxyisopentyl-CoA hydro-lyase (EC 4.2.1.17), encoded by NZ_CP028918_1_3273665_3275830.
- (S)-3-Hydroxydodecanoyl-CoA <=> H2O + (2E)-Dodecenoyl-CoA in the cytosol. (S)-3-Hydroxydodecanoyl-CoA hydro-lyase (EC 4.2.1.17), encoded by NZ_CP028918_1_3273665_3275830.
- 2-methyl-3-hydroxy-butyryl-CoA <=> H2O + Tiglyl-CoA in the cytosol. (2S,3S)-3-Hydroxy-2-methylbutanoyl-CoA hydro-liase (EC 4.2.1.17), encoded by NZ_CP028918_1_3273665_3275830.
- H2O + H+ + Tiglyl-CoA <=> 3-Hydroxy-2-methyl-butyryl-CoA in the cytosol. Enoyl-CoA-hydratase-1 (EC 4.2.1.17), encoded by NZ_CP028918_1_3273665_3275830.
- H2O + Methacrylyl-CoA <=> (S)-3-Hydroxyisobutyryl-CoA in the cytosol. (S)-3-Hydroxyisobutyryl-CoA hydro-lyase (EC 4.2.1.17), encoded by NZ_CP028918_1_3273665_3275830.
- NAD + (S)-3-Hydroxyhexadecanoyl-CoA <=> H+ + NADH + 3-Oxopalmitoyl-CoA in the cytosol. (S)-3-Hydroxyhexadecanoyl-CoA:NAD+ oxidoreductase (EC 1.1.1.35), encoded by NZ_CP028918_1_3273665_3275830.
- (S)-3-Hydroxyhexadecanoyl-CoA <=> H2O + (2E)-Hexadecenoyl-CoA in the cytosol. (S)-3-Hydroxyhexadecanoyl-CoA hydro-lyase (EC 4.2.1.17), encoded by NZ_CP028918_1_3273665_3275830.
- NAD + (S)-3-Hydroxydodecanoyl-CoA <=> H+ + NADH + 3-Oxododecanoyl-CoA in the cytosol. (S)-3-Hydroxydodecanoyl-CoA:NAD+ oxidoreductase (EC 1.1.1.35), encoded by NZ_CP028918_1_3273665_3275830.
- NAD + (S)-Hydroxydecanoyl-CoA <=> H+ + NADH + 3-Oxodecanoyl-CoA in the cytosol. (S)-Hydroxydecanoyl-CoA:NAD+ oxidoreductase (EC 1.1.1.35), encoded by NZ_CP028918_1_3273665_3275830.
- (S)-Hydroxydecanoyl-CoA <=> H2O + (2E)-Decenoyl-CoA in the cytosol. (S)-Hydroxydecanoyl-CoA hydro-lyase (EC 4.2.1.17), encoded by NZ_CP028918_1_3273665_3275830.
- NAD + (S)-Hydroxyoctanoyl-CoA <=> H+ + NADH + 3-Oxooctanoyl-CoA in the cytosol. (S)-Hydroxyoctanoyl-CoA:NAD+ oxidoreductase (EC 1.1.1.35), encoded by NZ_CP028918_1_3273665_3275830.
- (S)-Hydroxyoctanoyl-CoA <=> H2O + (2E)-Octenoyl-CoA in the cytosol. (S)-Hydroxyoctanoyl-CoA hydro-lyase (EC 4.2.1.17), encoded by NZ_CP028918_1_3273665_3275830.
- NAD + (S)-Hydroxyhexanoyl-CoA <=> H+ + NADH + 3-Oxohexanoyl-CoA in the cytosol. (S)-Hydroxyhexanoyl-CoA:NAD+ oxidoreductase (EC 1.1.1.35), encoded by NZ_CP028918_1_3273665_3275830.
- (S)-Hydroxyhexanoyl-CoA <=> H2O + (2E)-Hexenoyl-CoA in the cytosol. (S)-Hydroxyhexanoyl-CoA hydro-lyase (EC 4.2.1.17), encoded by NZ_CP028918_1_3273665_3275830.
- NAD + 3alpha,7alpha,24-Trihydroxy-5beta-cholestanoyl-CoA <=> H+ + NADH + 3alpha,7alpha-Dihydroxy-5beta-24-oxocholestanoyl-CoA in the cytosol. 3alpha,7alpha,24-trihydroxy-5beta-cholestanoyl-CoA:NAD+ oxidoreductase (EC 1.1.1.35), encoded by NZ_CP028918_1_3273665_3275830.
- NAD + 3alpha,7alpha,12alpha,24-Tetrahydroxy-5beta-cholestanoyl-CoA <=> H+ + NADH + 3alpha,7alpha,12alpha-Trihydroxy-5beta-24-oxocholestanoyl-CoA in the cytosol. 3alpha,7alpha,12alpha,24-tetrahydroxy-5beta-cholestanoyl-CoA:NAD+ oxidoreductase (EC 1.1.1.35), encoded by NZ_CP028918_1_3273665_3275830.
- NAD + (24R,25R)-3alpha,7alpha,12alpha,24-Tetrahydroxy-5beta-cholestan-26- oyl-CoA <=> H+ + NADH + 3alpha,7alpha,12alpha-Trihydroxy-5beta-24-oxocholestanoyl-CoA in the cytosol. 3alpha,7alpha,12alpha,24-tetrahydroxy-5beta-cholestanoyl-CoA:NAD+ oxidoreductase (EC 1.1.1.35), encoded by NZ_CP028918_1_3273665_3275830.
- NAD + (Hydroxymethylphenyl)succinyl-CoA <=> H+ + NADH + Benzoylsuccinyl-CoA in the cytosol. (3S)-3-Hydroxyacyl-CoA:NAD+ oxidoreductase (EC 1.1.1.35), encoded by NZ_CP028918_1_3273665_3275830.
- H2O + cis-2-Methyl-5-isopropylhexa-2,5-dienoyl-CoA <=> 3-Hydroxy-2,6-dimethyl-5-methylene-heptanoyl-CoA in the cytosol. cis-2-Methyl-5-isopropylhexa-2,5-dienoyl-CoA hydro-lyase (EC 4.2.1.17), encoded by NZ_CP028918_1_3273665_3275830.
- H2O + trans-2-Methyl-5-isopropylhexa-2,5-dienoyl-CoA <=> 3-Hydroxy-2,6-dimethyl-5-methylene-heptanoyl-CoA in the cytosol. trans-2-Methyl-5-isopropylhexa-2,5-dienoyl-CoA hydro-lyase (EC 4.2.1.17), encoded by NZ_CP028918_1_3273665_3275830.
- H+ + NADH + 3-Oxoadipyl-CoA => NAD + (3S)-3-Hydroxyadipyl-CoA in the cytosol. (S)-3-hydroxyacyl-CoA:NAD+ oxidoreductase (EC 1.1.1.35), encoded by NZ_CP028918_1_3273665_3275830.
- H2O + 5-Carboxy-2-pentenoyl-CoA <=> H+ + (3S)-3-Hydroxyadipyl-CoA in the cytosol. (3S)-3-hydroxyacyl-CoA hydro-lyase (EC 4.2.1.17), encoded by NZ_CP028918_1_3273665_3275830.
- NAD + (S)-3-Hydroxyacyl-CoA <=> H+ + NADH + 3-Oxoacyl-CoA in the cytosol. (3S)-3-Hydroxyacyl-CoA:NAD+ oxidoreductase (EC 1.1.1.35), encoded by NZ_CP028918_1_3273665_3275830.
- (S)-3-Hydroxyacyl-CoA <=> H2O + trans-2-Enoyl-CoA in the cytosol. (3S)-3-Hydroxyacyl-CoA hydro-lyase (EC 4.2.1.17), encoded by NZ_CP028918_1_3273665_3275830.
- (R)-3-Hydroxyacyl-CoA <=> H2O + cis-2,3-Dehydroacyl-CoA in the cytosol. (3R)-3-Hydroxyacyl-CoA hydro-lyase (EC 4.2.1.17), encoded by NZ_CP028918_1_3273665_3275830.
- H+ + NADH + 3-Oxotetradecanoyl-CoA => NAD + (S)-3-Hydroxytetradecanoyl-CoA in the cytosol. (S)-3-Hydroxytetradecanoyl-CoA:NAD+ oxidoreductase (EC 1.1.1.35), encoded by NZ_CP028918_1_3273665_3275830.
- (S)-3-Hydroxytetradecanoyl-CoA <=> H2O + (2E)-Tetradecenoyl-CoA in the cytosol. (S)-3-Hydroxytetradecanoyl-CoA hydro-lyase (EC 4.2.1.17), encoded by NZ_CP028918_1_3273665_3275830.
- 3-Hydroxy-OPC8-CoA <=> H2O + trans-2-Enoyl-OPC8-CoA in the cytosol. rxn07679 (EC 4.2.1.17), encoded by NZ_CP028918_1_3273665_3275830.
- NAD + 3-Hydroxy-OPC8-CoA <=> H+ + NADH + 3-Oxo-OPC8-CoA in the cytosol. rxn07680 (EC 1.1.1.35), encoded by NZ_CP028918_1_3273665_3275830.
- 3-Hydroxy-OPC6-CoA <=> H2O + trans-2-Enoyl-OPC6-CoA in the cytosol. rxn07683 (EC 4.2.1.17), encoded by NZ_CP028918_1_3273665_3275830.
- NAD + 3-Hydroxy-OPC6-CoA <=> H+ + NADH + 3-Oxo-OPC6-CoA in the cytosol. rxn07684 (EC 1.1.1.35), encoded by NZ_CP028918_1_3273665_3275830.
- 3-Hydroxy-OPC4-CoA <=> H2O + trans-2-Enoyl-OPC4-CoA in the cytosol. rxn07687 (EC 4.2.1.17), encoded by NZ_CP028918_1_3273665_3275830.
- NAD + 3-Hydroxy-OPC4-CoA <=> H+ + NADH + 3-Oxo-OPC4-CoA in the cytosol. rxn07688 (EC 1.1.1.35), encoded by NZ_CP028918_1_3273665_3275830.
- H2O + (2E)-5-Methylhexa-2,4-dienoyl-CoA <=> 3-Hydroxy-5-methylhex-4-enoyl-CoA in the cytosol. 3-hydroxy-5-methylhex-4-enoyl-CoA hydro-lyase (EC 4.2.1.17), encoded by NZ_CP028918_1_3273665_3275830.
- NAD + 3-Hydroxy-5-methylhex-4-enoyl-CoA <=> H+ + NADH + 5-Methyl-3-oxo-4-hexenoyl-CoA in the cytosol. 3-hydroxy-5-methylhex-4-enoyl-CoA:NAD+ oxidoreductase (EC 1.1.1.35), encoded by NZ_CP028918_1_3273665_3275830.
- (S)-3-Hydroxyoctadecanoyl-CoA <=> H2O + (2E)-Octadecenoyl-CoA in the cytosol. 3-hydroxyacyl-CoA dehydratase (3-hydroxyoctadecanoyl-CoA) (EC 4.2.1.17), encoded by NZ_CP028918_1_3273665_3275830.
- NAD + (S)-3-Hydroxyoctadecanoyl-CoA => H+ + NADH + 3-Oxostearoyl-CoA in the cytosol. 3-hydroxyacyl-CoA dehydrogenase (3-oxooctadecanoyl-CoA) (EC 1.1.1.35), encoded by NZ_CP028918_1_3273665_3275830.
- H2O + H+ + Methacrylyl-CoA <=> 3-Hydroxyisobutyryl-CoA in the cytosol. Enoyl-CoA hydratase (EC 4.2.1.17), encoded by NZ_CP028918_1_3273665_3275830.
- NAD + (2R)-3-hydroxy-2-methylpropanoate <=> H+ + NADH + (2S)-2-methyl-3-oxopropanoate in the cytosol. 3-Hydroxy-2-methylpropanoate:NAD+ oxidoreductase (EC 1.1.1.35), encoded by NZ_CP028918_1_3273665_3275830.

Subsystem: adipate degradation